Organism: Chryseobacterium aquifrigidense. Proteins placed by automatic annotation (unreviewed entries).

Sub-pathway: CDP-diacylglycerol from sn-glycerol 3-phosphate
Step 3 of 3: phosphatidate cytidylyltransferase (EC 2.7.7.41). Genes: FB551_3555 (A0A543EC56), FB551_2910 (A0A543ENU0)
  a 1,2-diacyl-sn-glycero-3-phosphate + CTP + H(+) = a CDP-1,2-diacyl-sn-glycerol + diphosphate [RHEA:16229]

Pathway: CDP-diacylglycerol biosynthesis (phospholipid metabolism) in Chryseobacterium aquifrigidense.
